Organism: Glycine max
Source: MapMan bin assignment (MapMan store resource 533)

Genes assigned to this bin (3):
- LOC100784845 (1-deoxy-D-xylulose 5-phosphate reductoisomerase, chloroplastic)
- DXR1 (1-deoxy-D-xylulose 5-phosphate reductoisomerase, chloroplastic-like)
- DXR2 (putative 1-deoxy-D-xylulose 5-phosphate reductoisomerase)

MapMan bin: Secondary metabolism > terpenoids > methylerythritol phosphate (MEP) pathway > 1-deoxy-D-xylulose 5-phosphate reductase (DXR)
Identifier: 9.1.2.3
Parent bin: Secondary metabolism > terpenoids > methylerythritol phosphate (MEP) pathway
